A KEGG organism pathway
Organism: Antrostomus carolinensis (chuck-will's-widow) (Eukaryotes > Animals > Birds > other Neoaves)
Projected from a reference pathway through KEGG orthologs, so not all of it need apply to this organism.
Only part of this genome's gene assignments is listed here.

Genes:
104529366: ubiquitin-conjugating enzyme E2 R [K02207; EC 2.3.2.23]
UBE2R2 (104530629): ubiquitin-conjugating enzyme E2 R [K02207; EC 2.3.2.23]
RPS27A (104518301): ubiquitin-40S ribosomal protein S27a [K02977]
SKP1 (104530197): S-phase kinase-associated protein 1 [K03094]
TRAF6 (104523193): TNF receptor-associated factor 6 [K03175; EC 2.3.2.27]
CUL1 (104525062): cullin 1 [K03347]
ANAPC1 (104525769): LOW QUALITY PROTEIN: anaphase-promoting complex subunit 1 [K03348]
CDC27 (104526947): cell division cycle protein 27 homolog isoform X2 [K03350]
ANAPC4 (104531747): anaphase-promoting complex subunit 4 [K03351]
ANAPC5 (104521560): anaphase-promoting complex subunit 5 [K03352]
CDC16 (104532227): cell division cycle protein 16 homolog isoform X1 [K03353]
ANAPC7 (104528640): LOW QUALITY PROTEIN: anaphase-promoting complex subunit 7 [K03354]
CDC23 (104518255): cell division cycle protein 23 homolog [K03355]
ANAPC10 (104519242): anaphase-promoting complex subunit 10 [K03357]
FBXW11 (104521601): F-box\/WD repeat-containing protein 11 [K03362]
BTRC (104531008): F-box\/WD repeat-containing protein 1A [K03362]
CDC20 (104526251): cell division cycle protein 20 homolog [K03363]
FZR1 (104530121): cell division cycle 20-like protein 1, cofactor of APC complex [K03364]
RBX1 (104519277): E3 ubiquitin-protein ligase RBX1 [K03868; EC 2.3.2.32]
104525034: cullin 3 [K03869]
CUL2 (104530023): cullin 2 [K03870]
104518179: von Hippel-Lindau disease tumor supressor [K03871]
ELOC (104520369): elongin-C [K03872]
ELOB (104525720): elongin-B [K03873]
SKP2 (104526443): F-box and leucine-rich repeat protein 1 (S-phase kinase-associated protein 2) [K03875]
MAP3K1 (104526017): mitogen-activated protein kinase kinase kinase 1 [K04416; EC 2.7.11.25]
SIAH1 (104532108): E3 ubiquitin-protein ligase SIAH1 [K04506; EC 2.3.2.27]
UBE2L3 (104526963): ubiquitin-conjugating enzyme E2 L3 [K04552; EC 2.3.2.23]
UBE2J2 (104520742): ubiquitin-conjugating enzyme E2 J2 [K04554; EC 2.3.2.23]
UBE2G2 (104521047): ubiquitin-conjugating enzyme E2 G2 [K04555; EC 2.3.2.23]
104521538: parkin [K04556; EC 2.3.2.31]
UBE2K (104529592): ubiquitin-conjugating enzyme (huntingtin interacting protein 2) [K04649; EC 2.3.2.23]
SMURF2 (104517505): E3 ubiquitin ligase SMURF1/2 [K04678; EC 2.3.2.26]
SMURF1 (104522596): E3 ubiquitin ligase SMURF1/2 [K04678; EC 2.3.2.26]
SOCS1 (104530904): suppressor of cytokine signaling 1 [K04694]
SOCS3 (104532396): suppressor of cytokine signaling 3 [K04696]
PIAS1 (104524633): E3 SUMO-protein ligase PIAS1 [K04706; EC 2.3.2.-]
CBL (104526176): E3 ubiquitin-protein ligase CBL [K04707; EC 2.3.2.27]
104525946: LOW QUALITY PROTEIN: E3 ubiquitin-protein ligase XIAP-like [K04725; EC 2.3.2.27]
104531754: E3 ubiquitin-protein ligase Itchy [K05632; EC 2.3.2.26]
WWP1 (104521374): NEDD4-like E3 ubiquitin-protein ligase WWP1 [K05633; EC 2.3.2.26]
MDM2 (104531859): E3 ubiquitin-protein ligase Mdm2 [K06643; EC 2.3.2.27]
104527561: LOW QUALITY PROTEIN: ubiquitin-conjugating enzyme E2 D2-like [K06689; EC 2.3.2.23]
RHOBTB2 (104520655): Rho-related BTB domain-containing protein 1/2 [K07868]
RHOBTB1 (104530061): Rho-related BTB domain-containing protein 1/2 [K07868]
MID1 (104523949): midline 1 [K08285; EC 2.3.2.27]
STUB1 (104529399): STIP1 homology and U-box containing protein 1 [K09561; EC 2.3.2.27]
FBXO2 (104526164): F-box protein 2 [K10099]
DDB2 (104518947): DNA damage-binding protein 2 [K10140]
RCHY1 (104522400): RING finger and CHY zinc finger domain-containing protein 1 [K10144; EC 2.3.2.27]
FBXW7 (104532961): F-box and WD-40 domain protein 7 [K10260]
FBXO4 (104518067): F-box protein 4 [K10291]
104521435: kelch-like protein 9/13 [K10447]
ERCC8 (104529306): DNA excision repair protein ERCC-8 [K10570]
DET1 (104517925): de-etiolated-1 [K10571]
104531277: ubiquitin-conjugating enzyme E2 A [K10573; EC 2.3.2.23]
104519556: ubiquitin-conjugating enzyme E2 B [K10574; EC 2.3.2.23]
UBE2G1 (104522849): ubiquitin-conjugating enzyme E2 G1 [K10575; EC 2.3.2.23]
UBE2I (104527582): ubiquitin-conjugating enzyme E2 I [K10577]
UBE2J1 (104523631): ubiquitin-conjugating enzyme E2 J1 [K10578; EC 2.3.2.23]
UBE2N (104531321): ubiquitin-conjugating enzyme E2 N [K10580; EC 2.3.2.23]
UBE2O (104529998): ubiquitin-conjugating enzyme E2 O [K10581; EC 2.3.2.24]
104532814: ubiquitin-conjugating enzyme E2 Q [K10582; EC 2.3.2.23]
UBE2Z (104531832): ubiquitin-conjugating enzyme E2 Z [K10585; EC 2.3.2.23]
BIRC6 (104530949): baculoviral IAP repeat-containing protein 6 (apollon) [K10586; EC 2.3.2.23]
UBE3A (104526469): ubiquitin-protein ligase E3 A [K10587; EC 2.3.2.26]
UBE3B (104532183): ubiquitin-protein ligase E3 B [K10588; EC 2.3.2.26]
UBE3C (104527471): ubiquitin-protein ligase E3 C [K10589; EC 2.3.2.26]
TRIP12 (104528257): E3 ubiquitin-protein ligase TRIP12 [K10590; EC 2.3.2.26]
NEDD4 (104532869): E3 ubiquitin-protein ligase NEDD4 [K10591; EC 2.3.2.26]
UBR5 (104523329): E3 ubiquitin-protein ligase EDD1 [K10593; EC 2.3.2.26]
HERC2 (104527780): E3 ubiquitin-protein ligase HERC2 [K10595; EC 2.3.2.26]
UBE4A (104528383): ubiquitin conjugation factor E4 A [K10596; EC 2.3.2.27]
UBE4B (104528719): ubiquitin conjugation factor E4 B [K10597; EC 2.3.2.27]
PPIL2 (104518992): RING-type E3 ubiquitin-protein ligase PPIL2 [K10598; EC 5.2.1.8]
PRPF19 (104524482): LOW QUALITY PROTEIN: pre-mRNA-processing factor 19 [K10599; EC 2.3.2.27]
UBOX5 (104517880): U-box domain-containing protein 5 [K10600; EC 2.3.2.27]
MGRN1 (104517873): E3 ubiquitin-protein ligase MGRN1 [K10604; EC 2.3.2.27]
BRCA1 (104520963): breast cancer type 1 susceptibility protein [K10605; EC 2.3.2.27]
FANCL (104520492): E3 ubiquitin-protein ligase FANCL [K10606; EC 2.3.2.27]
TRIM32 (104526306): tripartite motif-containing protein 32 [K10607; EC 2.3.2.27]
TRIM37 (104527620): tripartite motif-containing protein 37 [K10608; EC 2.3.2.27]
CUL4B (104518382): cullin-4B [K10609]
104529158: cullin-4A [K10609]
DDB1 (104532415): DNA damage-binding protein 1 [K10610]
CUL5 (104527149): cullin 5 [K10612]
HERC3 (104529855): E3 ubiquitin-protein ligase HERC3 [K10614; EC 2.3.2.26]
HERC4 (104523155): E3 ubiquitin-protein ligase HERC4 [K10615; EC 2.3.2.26]
UBA2 (104518244): ubiquitin-like 1-activating enzyme E1 B [K10685; EC 6.2.1.45]
UBA3 (104518221): NEDD8-activating enzyme E1 [K10686; EC 6.2.1.64]
UBE2F (104531512): ubiquitin-conjugating enzyme E2 F [K10687; EC 2.3.2.34]
UBE2W (104530145): ubiquitin-conjugating enzyme E2 W [K10688; EC 2.3.2.23, 2.3.2.25]
UBA6 (104529639): ubiquitin-activating enzyme E1-like protein 2 [K10699; EC 6.2.1.45]
ANAPC13 (104524485): anaphase-promoting complex subunit 13 [K12456]
NEDD4L (104527129): E3 ubiquitin-protein ligase NEDD4-like [K13305; EC 2.3.2.26]
104525006: inhibitor of apoptosis protein [K16060]
BIRC7 (104532881): baculoviral IAP repeat-containing protein 7/8 [K16061]
PIAS2 (104526106): E3 SUMO-protein ligase PIAS2 [K16063; EC 2.3.2.-]
PIAS3 (104525869): E3 SUMO-protein ligase PIAS3 [K16064; EC 2.3.2.-]
PIAS4 (104517967): E3 SUMO-protein ligase PIAS4 [K16065; EC 2.3.2.27]
UBE2E3 (104524200): ubiquitin-conjugating enzyme E2 E [K20217; EC 2.3.2.23]
ANAPC16 (104520116): anaphase-promoting complex subunit 16 isoform X1 [K25229]

Name of this pathway: Ubiquitin mediated proteolysis - Antrostomus carolinensis (chuck-will's-widow)
KEGG pathway acar04120
Class: Genetic Information Processing > Folding, sorting and degradation

Protein ubiquitination plays an important role in eukaryotic cellular processes. It mainly functions as a signal for 26S proteasome dependent protein degradation. The addition of ubiquitin to proteins being degraded is performed by a reaction cascade consisting of three enzymes, named E1 (ubiquitin activating enzyme), E2 (ubiquitin conjugating enzyme), and E3 (ubiquitin ligase). Each E3 has specificity to its substrate, or proteins to be targeted by ubiquitination. Many E3s are discovered in eukaryotes and they are classified into four types: HECT type, U-box type, single RING-finger type, and multi-subunit RING-finger type. Multi-subunit RING-finger E3s are exemplified by cullin-Rbx E3s and APC/C. They consist of a RING-finger-containing subunit (RBX1 or RBX2) that functions to bind E2s, a scaffold-like cullin molecule, adaptor proteins, and a target recognizing subunit that binds substrates.
